Organism: Colletotrichum graminicola M1.001. Proteins placed by automatic annotation (unreviewed entries).

Sub-pathway: xanthine from guanine
Step 1 of 1: guanine deaminase (EC 3.5.4.3). Genes: GLRG_01767 (E3Q993), GLRG_06165 (E3QJI3)
  guanine + H2O + H(+) = xanthine + NH4(+) [RHEA:14665]

Pathway: guanine degradation (purine metabolism) in Colletotrichum graminicola M1.001.
